Purine nucleoside salvage in Rhodococcus rhodnii LMG 5362

Class: Purine metabolism. Proteins placed by automatic annotation (unreviewed entries).

Member: purine-nucleoside phosphorylase (EC 2.4.2.1). Genes: Rrhod_3234 (R7WJG4)
  a purine 2'-deoxy-D-ribonucleoside + phosphate = a purine nucleobase + 2-deoxy-alpha-D-ribose 1-phosphate [RHEA:36431]
